Purine metabolism in Actinomadura rifamycini DSM 43936
Subsystem of EMBL GEMs Actinomadura rifamycini DSM 43936, a genome-scale metabolic model of Actinomadura rifamycini DSM 43936. It holds 3 reactions and 1 gene.
The model file names no subsystems; reactions are grouped by the subsystem or pathway that their identifiers have in BiGG, VMH, KEGG or MetaCyc, so a group may be only a fragment of its pathway.

1. Allantoin transport in via proton symport (ALLTNt2r)
   Allantoin [extracellular space] + H+ [extracellular space] <=> Allantoin [cytosol] + H+ [cytosol]

2. Deoxyguanosine kinase (DGNSK), EC 2.7.1.113, 2.7.1.145, 2.7.1.74
   ATP + Deoxyguanosine => ADP + DGMP + H+  (cytosol)

3. Nucleoside diphosphate kinase  ATPIDP (NDPK9), EC 2.7.4.6
   ATP + IDP => ADP + ITP  (cytosol)
   Genes: WP_026404351.1